Organism: Homo sapiens

Components:
PIAS4 (E3 SUMO-protein ligase PIAS4, UniProt Q8N2W9)
MMAB (Corrinoid adenosyltransferase MMAB, UniProt Q96EY8)

hu.MAP: huMAP3_01727.1
Evidence: machine learning method evidence used in automatic assertion (ECO:0008004)

Complex: Predicted complex MMAB-PIAS4
Complex Portal accession: CPX-24195